1914243.6 (emmamglass/ProbioticsAndWomensHealth): Pyruvate metabolism
Organism: Citrobacter europaeus
21 reactions and 35 genes.
The model file names no subsystems; reactions are grouped by the subsystem or pathway that their identifiers have in BiGG, VMH, KEGG or MetaCyc, so a group may be only a fragment of its pathway.
Gene identifiers with a prefix, such as koa:H3L93_11800, appear to be sequence matches in KEGG and can belong to other species.

1. Glyoxalase Ii (rxn33079_c), EC 3.1.2.6
   (R)-S-Lactoylglutathione + H2O ⇌ D-Lactate + GSH + H+  (cytosol)
   Genes: koa:H3L93_11800 or srg:XF24_00487 or cbra:A6J81_08130 or cbra:A6J81_12285 or saga:M5M_01750

2. (R)-S-Lactoylglutathione methylglyoxal-lyase (isomerizing) (rxn38132_c), EC 4.4.1.5
   (R)-S-Lactoylglutathione ⇌ GSH + 2-Oxopropanal  (cytosol)
   Genes: cbra:A6J81_03520 or gjf:M493_06915 or vfi:VF_A0640 or cbra:A6J81_05040

3. (R)-Lactate Hydro-Lyase (rxn08659_c), EC 4.2.1.130
   H2O + 2-Oxopropanal → H+ + D-Lactate  (cytosol)
   Genes: cbra:A6J81_03355

4. D-Lactate Dehydrogenase (rxn34235_c), EC 1.1.1.28
   NAD + D-Lactate ⇌ NADH + Pyruvate + H+  (cytosol)
   Genes: cbra:A6J81_00390 or cyo:CD187_11280

5. Pyruvate Formate Lyase (rxn34258_c), EC 2.3.1.54
   CoA + Pyruvate ⇌ Formate + Acetyl-CoA  (cytosol)
   Genes: pds:CAY62_10190 or cyo:CD187_15300 or cyo:CD187_02970 or cbra:A6J81_08865

6. Acetyl-CoA hydrolase (rxn30335_c), EC 3.1.2.1
   H2O + Acetyl-CoA → Acetate + CoA + H+  (cytosol)
   Genes: lbi:LEPBI_I0851

7. ATP:acetate adenylyltransferase (rxn32413_c), EC 6.2.1.1
   ATP + Acetate → Acetyl adenylate + PPi  (cytosol)
   Genes: lok:Loa_02491 or hyb:Q5W_03760 or cbra:A6J81_15220

8. Acetyl Adenylate:Coa Acetyltransferase (rxn33484_c), EC 6.2.1.1
   CoA + Acetyl adenylate ⇌ AMP + Acetyl-CoA + H+  (cytosol)
   Genes: lok:Loa_02491 or hyb:Q5W_03760 or cbra:A6J81_15220

9. Malate Synthase (rxn34244_c), EC 2.3.3.9, 4.1.3.2
   H2O + Acetyl-CoA + Glyoxalate → CoA + H+ + L-Malate  (cytosol)
   Genes: cbra:A6J81_15620

10. 'malic' enzyme (rxn37872_c), EC 1.1.1.38, 1.1.1.39
   NAD + L-Malate ⇌ NADH + CO2 + Pyruvate  (cytosol)
   Genes: cbra:A6J81_22550 or cbra:A6J81_04350

11. Pyruvate:Ubiquinone Oxidoreductase (rxn02253_c), EC 1.2.5.1
   Ferricytochrome b1 + H2O + Pyruvate ⇌ Ferrocytochrome b1 + CO2 + Acetate + 2 H+  (cytosol)
   Genes: cbra:A6J81_00605

12. NTP:pyruvate O2-phosphotransferase (rxn01667_c), EC 2.7.1.40
   NTP + Pyruvate ⇌ NDP + Phosphoenolpyruvate + H+  (cytosol)
   Genes: cbra:A6J81_03080 or cbra:A6J81_01825

13. Phosphoenolpyruvate Carboxylase (rxn32421_c), EC 4.1.1.31
   H2O + CO2 + Phosphoenolpyruvate ⇌ Phosphate + Oxaloacetate + H+  (cytosol)
   Genes: cbra:A6J81_15930

14. (S)-Malate:(acceptor) oxidoreductase (rxn00935_c), EC 1.1.5.4
   FAD + L-Malate ⇌ Oxaloacetate + FADH2  (cytosol)
   Genes: cbra:A6J81_25065

15. L-Lactate Dehydrogenase (Ferricytochrome) (rxn35452_c), EC 1.1.2.3
   2 Cytochrome c3+ + L-Lactate ⇌ Pyruvate + 2 H+ + 2 Cytochrome c2+  (cytosol)
   Genes: cbra:A6J81_17920

16. Aldehyde Dehydrogenase (rxn38862_c), EC 1.2.1.22, 1.2.1.23, 1.2.1.3
   H2O + NAD + 2-Oxopropanal ⇌ NADH + Pyruvate + 2 H+  (cytosol)
   Genes: cbra:A6J81_04845

17. Malate Dehydrogenase (Oxaloacetate Decarboxylating) (Nadp+) (rxn27983_c), EC 1.1.1.40
   NADP + L-Malate ⇌ NADPH + CO2 + Pyruvate  (cytosol)
   Genes: cbra:A6J81_24045

18. ATP:pyruvate, water phosphotransferase (rxn33266_c), EC 2.7.9.2
   H2O + ATP + Pyruvate → Phosphate + AMP + Phosphoenolpyruvate + 3 H+  (cytosol)
   Genes: cbra:A6J81_02915

19. D-Lactaldehyde Dehydrogenase (rxn33207_c), EC 1.1.1.21, 1.1.1.78, 1.1.1.79
   D-Lactaldehyde + NAD ⇌ NADH + H+ + 2-Oxopropanal  (cytosol)
   Genes: cbra:A6J81_07480

20. (S)-lactaldehyde:NAD+ oxidoreductase (rxn30087_c), EC 1.2.1.-, 1.2.1.21, 1.2.1.22
   H2O + NAD + L-Lactaldehyde ⇌ NADH + 2 H+ + L-Lactate  (cytosol)
   Genes: cbra:A6J81_04845

21. Acylphosphatase (rxn34196_c), EC 3.6.1.7
   H2O + Acetylphosphate → Phosphate + Acetate + H+  (cytosol)
   Genes: pecq:AD017_30410 or cbra:A6J81_07940